# Vesicle trafficking > post-Golgi trafficking > clathrin coated vesicle (CCV) machinery > TPLATE cargo co-adaptor complex

Organism: Lonicera japonica
Source: MapMan bin assignment (PLAZA 5.0)

Vesicle trafficking > post-Golgi trafficking > clathrin coated vesicle (CCV) machinery > TPLATE cargo co-adaptor complex > component TPLATE (1):
Lj7A607T31

Vesicle trafficking > post-Golgi trafficking > clathrin coated vesicle (CCV) machinery > TPLATE cargo co-adaptor complex > component TML (2):
- Lj9P685T24
- Lj7P472T26

Vesicle trafficking > post-Golgi trafficking > clathrin coated vesicle (CCV) machinery > TPLATE cargo co-adaptor complex > component TWD40 (3):
- Lj4C140G3
- Lj5C312G5
- Lj9C240T5

Vesicle trafficking > post-Golgi trafficking > clathrin coated vesicle (CCV) machinery > TPLATE cargo co-adaptor complex > component TASH3 (2):
Lju50C19G3, Lj5A798G49

Vesicle trafficking > post-Golgi trafficking > clathrin coated vesicle (CCV) machinery > TPLATE cargo co-adaptor complex > component CAP1/ECA4 (1):
Lj7C723T7

Vesicle trafficking > post-Golgi trafficking > clathrin coated vesicle (CCV) machinery > TPLATE cargo co-adaptor complex > component EH (3):
- Lj2C501G4
- Lj4C8G7
- Lj4A809G47

Identifier: 22.3.1.7
Parent bin: Vesicle trafficking > post-Golgi trafficking > clathrin coated vesicle (CCV) machinery
Child terms with annotated genes: Vesicle trafficking > post-Golgi trafficking > clathrin coated vesicle (CCV) machinery > TPLATE cargo co-adaptor complex > component TPLATE (1); Vesicle trafficking > post-Golgi trafficking > clathrin coated vesicle (CCV) machinery > TPLATE cargo co-adaptor complex > component TML (2); Vesicle trafficking > post-Golgi trafficking > clathrin coated vesicle (CCV) machinery > TPLATE cargo co-adaptor complex > component TWD40 (3); Vesicle trafficking > post-Golgi trafficking > clathrin coated vesicle (CCV) machinery > TPLATE cargo co-adaptor complex > component TASH3 (2); Vesicle trafficking > post-Golgi trafficking > clathrin coated vesicle (CCV) machinery > TPLATE cargo co-adaptor complex > component CAP1/ECA4 (1); Vesicle trafficking > post-Golgi trafficking > clathrin coated vesicle (CCV) machinery > TPLATE cargo co-adaptor complex > component EH (3)
